Phosphatidylethanolamine biosynthesis in Selaginella moellendorffii

Class: Phospholipid metabolism. Proteins placed by automatic annotation (unreviewed entries).

Sub-pathway: phosphatidylethanolamine from CDP-diacylglycerol
Step 1 of 2: CDP-diacylglycerol--serine O-phosphatidyltransferase (EC 2.7.8.8). Genes: SELMODRAFT_121992 (D8RFU0)
  a CDP-1,2-diacyl-sn-glycerol + L-serine = a 1,2-diacyl-sn-glycero-3-phospho-L-serine + CMP + H(+) [RHEA:16913]
Step 2 of 2: phosphatidylserine decarboxylase (EC 4.1.1.65). Genes: PSD2 (SELMODRAFT_132807, D8T619), PSD2 (SELMODRAFT_186269, D8T7Z6)
  a 1,2-diacyl-sn-glycero-3-phospho-L-serine + H(+) = a 1,2-diacyl-sn-glycero-3-phosphoethanolamine + CO2 [RHEA:20828]

Sub-pathway: phosphatidylethanolamine from ethanolamine
Step 2 of 3: ethanolamine-phosphate cytidylyltransferase (EC 2.7.7.14). Genes: SELMODRAFT_131236 (D8T3J8), SELMODRAFT_162424 (D8TAB9)
  phosphoethanolamine + CTP + H(+) = CDP-ethanolamine + diphosphate [RHEA:24592]

Not placed at a step:
Other members. Genes: SELMODRAFT_23058 (D8R3S8), SELMODRAFT_117633 (D8SIG6)
